Membrane Lipid Metabolism in Alkanindiges illinoisensis DSM 15370
Subsystem of EMBL GEMs Alkanindiges illinoisensis DSM 15370, a genome-scale metabolic model of Alkanindiges illinoisensis DSM 15370. It holds 43 reactions and 25 genes.
The model file names no subsystems; reactions are grouped by the subsystem or pathway that their identifiers have in BiGG, VMH, KEGG or MetaCyc, so a group may be only a fragment of its pathway.

reaction | equation | compartment | EC | gene rule | PMID
Acyl-CoA dehydrogenase (butanoyl-CoA) | Butanoyl-CoA + Flavin adenine dinucleotide oxidized <-> Crotonoyl-CoA + Flavin adenine dinucleotide reduced | cytosol | 1.3.99.3 | WP_026470272.1 or WP_026470495.1 or WP_026471184.1 or WP_026472360.1 or WP_034279210.1 | -
3-hydroxyacyl-CoA dehydratase (3-hydroxybutanoyl-CoA) | (S)-3-Hydroxybutanoyl-CoA <-> Crotonoyl-CoA + H2O | cytosol | 4.2.1.55 | WP_026471484.1 or WP_034279136.1 or WP_034279658.1 | -
Acyl-CoA dehydrogenase (hexanoyl-CoA) | Flavin adenine dinucleotide oxidized + Hexanoyl-CoA (n-C6:0CoA) <-> Flavin adenine dinucleotide reduced + Trans-Hex-2-enoyl-CoA | cytosol | 1.3.99.3 | WP_026470272.1 or WP_026470495.1 or WP_026471184.1 or WP_026472360.1 or WP_034279210.1 | -
3-hydroxyacyl-CoA dehydratase (3-hydroxyhexanoyl-CoA) | (S)-3-Hydroxyhexanoyl-CoA <-> H2O + Trans-Hex-2-enoyl-CoA | cytosol | 4.2.1.74 | WP_026471451.1 or WP_026471484.1 or WP_034279136.1 or WP_034279658.1 | -
Acyl-CoA dehydrogenase (octanoyl-CoA) | Flavin adenine dinucleotide oxidized + Octanoyl-CoA (n-C8:0CoA) <-> Flavin adenine dinucleotide reduced + Trans-Oct-2-enoyl-CoA | cytosol | 1.3.99.3 | WP_026470272.1 or WP_026471184.1 or WP_026472360.1 or WP_034279210.1 | -
3-hydroxyacyl-CoA dehydratase (3-hydroxyoctanoyl-CoA) | (S)-3-Hydroxyoctanoyl-CoA <-> H2O + Trans-Oct-2-enoyl-CoA | cytosol | 4.2.1.74 | WP_026471451.1 or WP_026471484.1 or WP_034279136.1 or WP_034279658.1 | -
Acyl-CoA dehydrogenase (dodecanoyl-CoA) | Dodecanoyl-CoA (n-C12:0CoA) + Flavin adenine dinucleotide oxidized -> Trans-Dodec-2-enoyl-CoA + Flavin adenine dinucleotide reduced | cytosol | 1.3.99.3 | WP_026470272.1 or WP_026471184.1 or WP_026472360.1 or WP_034279210.1 | -
3-hydroxyacyl-CoA dehydratase (3-hydroxydodecanoyl-CoA) | (S)-3-Hydroxydodecanoyl-CoA <-> Trans-Dodec-2-enoyl-CoA + H2O | cytosol | 4.2.1.74 | WP_026471484.1 or WP_034279136.1 or WP_034279658.1 | -
Acyl-CoA dehydrogenase (tetradecanoyl-CoA) | Flavin adenine dinucleotide oxidized + Tetradecanoyl-CoA (n-C14:0CoA) <-> Flavin adenine dinucleotide reduced + Trans-Tetradec-2-enoyl-CoA | cytosol | 1.3.99.3 | WP_026470272.1 or WP_026471184.1 or WP_026472360.1 or WP_034279210.1 | -
3-cis-2-trans-enoyl-CoA isomerase | Tetradecenoyl-CoA (n-C14:1CoA) <-> Trans-Tetradec-2-enoyl-CoA | cytosol | 5.3.3.8 | WP_026469900.1 or WP_034279136.1 or WP_034279658.1 | -
3-hydroxyacyl-CoA dehydratase (3-hydroxytetradecanoyl-CoA) | (S)-3-Hydroxytetradecanoyl-CoA <-> H2O + Trans-Tetradec-2-enoyl-CoA | cytosol | 4.2.1.74 | WP_026471451.1 or WP_026471484.1 or WP_034279136.1 or WP_034279658.1 | -
Acyl-CoA dehydrogenase (octadecanoyl-CoA) | Flavin adenine dinucleotide oxidized + Stearoyl-CoA (n-C18:0CoA) <-> Flavin adenine dinucleotide reduced + Trans-Octadec-2-enoyl-CoA | cytosol | - | WP_026470272.1 or WP_026471184.1 or WP_026472360.1 or WP_034279210.1 | -
3-cis-2-trans-enoyl-CoA isomerase | Octadecenoyl-CoA (n-C18:1CoA) <-> Trans-Octadec-2-enoyl-CoA | cytosol | 5.3.3.8 | WP_026469900.1 or WP_034279136.1 or WP_034279658.1 | -
3-hydroxyacyl-CoA dehydratase (3-hydroxyoctadecanoyl-CoA) | (S)-3-Hydroxyoctadecanoyl-CoA <-> H2O + Trans-Octadec-2-enoyl-CoA | cytosol | 4.2.1.134 | WP_034279136.1 or WP_034279658.1 | -
3-cis-2-trans-enoyl-CoA isomerase | Hexadecenoyl-CoA (n-C16:1CoA) <-> Trans-Hexadec-2-enoyl-CoA | cytosol | 5.3.3.8 | WP_026469900.1 or WP_034279136.1 or WP_034279658.1 | -
Acyl-CoA dehydrogenase (hexadecanoyl-CoA) | Flavin adenine dinucleotide oxidized + Palmitoyl-CoA (n-C16:0CoA) <-> Flavin adenine dinucleotide reduced + Trans-Hexadec-2-enoyl-CoA | cytosol | 1.3.99.3 | WP_026470272.1 or WP_026471184.1 or WP_026472360.1 or WP_034279210.1 | -
3-hydroxyacyl-CoA dehydratase (3-hydroxyhexadecanoyl-CoA) | (S)-3-Hydroxyhexadecanoyl-CoA <-> H2O + Trans-Hexadec-2-enoyl-CoA | cytosol | 4.2.1.74 | WP_026471451.1 or WP_026471484.1 or WP_034279136.1 or WP_034279658.1 | -
3-hydroxyacyl-CoA dehydratase (3-hydroxydecanoyl-CoA) | (S)-3-Hydroxydecanoyl-CoA <-> Trans-Dec-2-enoyl-CoA + H2O | cytosol | 4.2.1.74 | WP_026471451.1 or WP_026471484.1 or WP_034279136.1 or WP_034279658.1 | -
Acyl-CoA dehydrogenase (decanoyl-CoA) | Decanoyl-CoA (n-C10:0CoA) + Flavin adenine dinucleotide oxidized <-> Trans-Dec-2-enoyl-CoA + Flavin adenine dinucleotide reduced | cytosol | 1.3.99.3 | WP_026470272.1 or WP_026471184.1 or WP_026472360.1 or WP_034279210.1 | -
3-hydroxyacyl-CoA dehydrogenase (acetoacetyl-CoA) | (S)-3-Hydroxybutanoyl-CoA + Nicotinamide adenine dinucleotide -> Acetoacetyl-CoA + H+ + Nicotinamide adenine dinucleotide - reduced | cytosol | 1.1.1.35 | WP_026469900.1 or WP_026469911.1 or WP_026471484.1 | -
Acetyl-CoA C-acetyltransferase | 2 Acetyl-CoA <-> Acetoacetyl-CoA + Coenzyme A | cytosol | 2.3.1.9 | WP_026470417.1 or WP_026471061.1 or WP_026471312.1 or WP_026471485.1 | -
3-ketoacyl-CoA thiolase | Acetoacetyl-CoA + Coenzyme A -> 2 Acetyl-CoA | cytosol | 2.3.1.9 | WP_026470417.1 or WP_026471485.1 or WP_026471873.1 | -
Acetyl-CoA C-acyltransferase (butanoyl-CoA) (r) | Acetyl-CoA + Butanoyl-CoA <-> 3-Oxohexanoyl-CoA + Coenzyme A | cytosol | 2.3.1.9 | WP_026470417.1 or WP_026471061.1 or WP_026471312.1 or WP_026471485.1 | -
Acetyl-CoA C-acyltransferase (hexanoyl-CoA) (r) | Acetyl-CoA + Hexanoyl-CoA (n-C6:0CoA) <-> 3-Oxooctanoyl-CoA + Coenzyme A | cytosol | 2.3.1.9 | WP_026470417.1 or WP_026471061.1 or WP_026471312.1 or WP_026471485.1 | -
Acetyl-CoA C-acyltransferase (octanoyl-CoA) (r) | Acetyl-CoA + Octanoyl-CoA (n-C8:0CoA) <-> 3-Oxodecanoyl-CoA + Coenzyme A | cytosol | 2.3.1.9 | WP_026470417.1 or WP_026471061.1 or WP_026471312.1 or WP_026471485.1 | -
Acetyl-CoA C-acyltransferase (dodecanoyl-CoA) (r) | Acetyl-CoA + Dodecanoyl-CoA (n-C12:0CoA) <-> 3-Oxotetradecanoyl-CoA + Coenzyme A | cytosol | 2.3.1.9 | WP_026470417.1 or WP_026471061.1 or WP_026471312.1 or WP_026471485.1 | -
Acetyl-CoA C-acyltransferase (tetradecanoyl-CoA) (r) | Acetyl-CoA + Tetradecanoyl-CoA (n-C14:0CoA) <-> 3-Oxohexadecanoyl-CoA + Coenzyme A | cytosol | 2.3.1.9 | WP_026470417.1 or WP_026471061.1 or WP_026471312.1 or WP_026471485.1 | -
Acetyl-CoA acyltransferase (hexadecanoyl-CoA), (r) | 3-Oxooctadecanoyl-CoA + Coenzyme A <-> Acetyl-CoA + Palmitoyl-CoA (n-C16:0CoA) | cytosol | - | WP_026470417.1 or WP_026471312.1 or WP_026471485.1 | -
Acetyl-CoA carboxylase | Acetyl-CoA + ATP + Bicarbonate -> ADP + H+ + Malonyl-CoA + Phosphate | cytosol | 6.4.1.2 | WP_026470477.1 and WP_026470478.1 and WP_026471167.1 and WP_034280277.1 | -
Malonyl-CoA-ACP transacylase | Acyl carrier protein + Malonyl-CoA <-> Coenzyme A + Malonyl-[acyl-carrier protein] | cytosol | 2.3.1.86 | WP_026472067.1 or (WP_026472067.1 and WP_026472069.1) | -
Beta-ketoacyl-ACP synthase | Acetyl-ACP + H+ + Malonyl-[acyl-carrier protein] -> Acyl carrier protein + Acetoacetyl-ACP + CO2 | cytosol | 2.3.1.86 | WP_026470464.1 or WP_026472080.1 | -
Acetyl-CoA ACP transacylase | Acyl carrier protein + Acetyl-CoA <-> Acetyl-ACP + Coenzyme A | cytosol | 2.3.1.86 | WP_026470464.1 or WP_026472080.1 | -
Beta-ketoacyl-ACP synthase (2) | Acetyl-CoA + H+ + Malonyl-[acyl-carrier protein] -> Acetoacetyl-ACP + CO2 + Coenzyme A | cytosol | 2.3.1.180 | WP_026470464.1 | -
3-hydroxy-myristoyl-ACP synthesis | Dodecanoyl-ACP (n-C12:0ACP) + 2 H+ + Malonyl-[acyl-carrier protein] + Nicotinamide adenine dinucleotide phosphate - reduced -> (R)-3-Hydroxytetradecanoyl-[acyl-carrier protein] + Acyl carrier protein + CO2 + Nicotinamide adenine dinucleotide phosphate | cytosol | - | WP_026472068.1 and WP_026472080.1 | -
Malonyl-ACP decarboxylase | H+ + Malonyl-[acyl-carrier protein] -> Acetyl-ACP + CO2 | cytosol | 4.1.1.87 | WP_026470464.1 or WP_026472080.1 | -
3-hydroxyacyl-CoA dehydrogenase (3-oxohexanoyl-CoA) | (S)-3-Hydroxyhexanoyl-CoA + Nicotinamide adenine dinucleotide -> 3-Oxohexanoyl-CoA + H+ + Nicotinamide adenine dinucleotide - reduced | cytosol | 1.1.1.35 | WP_026469900.1 or WP_026469911.1 or WP_026471484.1 | -
3-hydroxyacyl-CoA dehydrogenase (3-oxooctanoyl-CoA) | (S)-3-Hydroxyoctanoyl-CoA + Nicotinamide adenine dinucleotide -> 3-Oxooctanoyl-CoA + H+ + Nicotinamide adenine dinucleotide - reduced | cytosol | 1.1.1.35 | WP_026469900.1 or WP_026469911.1 or WP_026471484.1 | -
3-hydroxyacyl-CoA dehydrogenase (3-oxodecanoyl-CoA) | (S)-3-Hydroxydecanoyl-CoA + Nicotinamide adenine dinucleotide -> 3-Oxodecanoyl-CoA + H+ + Nicotinamide adenine dinucleotide - reduced | cytosol | 1.1.1.35 | WP_026469900.1 or WP_026469911.1 or WP_026471484.1 | -
3-hydroxyacyl-CoA dehydrogenase (3-oxododecanoyl-CoA) | (S)-3-Hydroxydodecanoyl-CoA + Nicotinamide adenine dinucleotide -> 3-Oxododecanoyl-CoA + H+ + Nicotinamide adenine dinucleotide - reduced | cytosol | 1.1.1.35 | WP_026469900.1 or WP_026469911.1 or WP_026471484.1 | -
Acetyl-CoA C-acyltransferase (decanoyl-CoA) (r) | 3-Oxododecanoyl-CoA + Coenzyme A -> Acetyl-CoA + Decanoyl-CoA (n-C10:0CoA) | cytosol | 2.3.1.9 | WP_026470417.1 or WP_026471061.1 or WP_026471312.1 or WP_026471485.1 | -
3-hydroxyacyl-CoA dehydrogenase (3-oxotetradecanoyl-CoA) | (S)-3-Hydroxytetradecanoyl-CoA + Nicotinamide adenine dinucleotide -> 3-Oxotetradecanoyl-CoA + H+ + Nicotinamide adenine dinucleotide - reduced | cytosol | 1.1.1.35 | WP_026469900.1 or WP_026469911.1 or WP_026471484.1 | -
3-hydroxyacyl-CoA dehydrogenase (3-oxohexadecanoyl-CoA) | (S)-3-Hydroxyhexadecanoyl-CoA + Nicotinamide adenine dinucleotide -> 3-Oxohexadecanoyl-CoA + H+ + Nicotinamide adenine dinucleotide - reduced | cytosol | 1.1.1.35 | WP_026469900.1 or WP_026469911.1 or WP_026471484.1 | -
3-hydroxyacyl-CoA dehydrogenase (3-oxooctadecanoyl-CoA) | (S)-3-Hydroxyoctadecanoyl-CoA + Nicotinamide adenine dinucleotide -> 3-Oxooctadecanoyl-CoA + H+ + Nicotinamide adenine dinucleotide - reduced | cytosol | 1.1.1.35 | WP_026469900.1 | -